Enterobacterial common antigen biosynthesis in Klebsiella pneumoniae IS43

Class: Bacterial outer membrane biogenesis. Proteins placed by automatic annotation (unreviewed entries).

Member: dTDP-4-amino-4,6-dideoxygalactose transaminase (EC 2.6.1.59). Genes: wecE (W1DM39)
  dTDP-4-amino-4,6-dideoxy-alpha-D-galactose + 2-oxoglutarate = dTDP-4-dehydro-6-deoxy-alpha-D-glucose + L-glutamate [RHEA:10368]
Member: UDP-N-acetylglucosamine--undecaprenyl-phosphate N-acetylglucosaminephosphotransferase (EC 2.7.8.33). Genes: wecA (W1DKD2)
  di-trans,octa-cis-undecaprenyl phosphate + UDP-N-acetyl-alpha-D-glucosamine = N-acetyl-alpha-D-glucosaminyl-di-trans,octa-cis-undecaprenyl diphosphate + UMP [RHEA:28090]
Member: TDP-N-acetylfucosamine:lipid II N-acetylfucosaminyltransferase (EC 2.4.1.325). Genes: wecF (W1DM66)
  beta-D-ManNAcA-(1->4)-alpha-D-GlcNAc-di-trans,octa-cis-undecaprenyl diphosphate + dTDP-4-acetamido-4,6-dideoxy-alpha-D-galactose = alpha-D-FucNAc4-(1->4)-beta-D-ManNAcA-(1->4)-D-GlcNAc-undecaprenyl diphosphate + dTDP + H(+) [RHEA:28759]
Other members. Genes: wzxE (W1DNU6)
